Chorismate biosynthesis in Natrarchaeobaculum aegyptiacum

Class: Metabolic intermediate biosynthesis. Proteins placed by automatic annotation (unreviewed entries).

Sub-pathway: chorismate from D-erythrose 4-phosphate and phosphoenolpyruvate
Step 3 of 7: 3-dehydroquinate dehydratase (EC 4.2.1.10). Genes: aroD (B1756_11540, A0A2Z2HYT5)
  3-dehydroquinate = 3-dehydroshikimate + H2O [RHEA:21096]
Step 4 of 7: shikimate dehydrogenase (NADP(+)) (EC 1.1.1.25). Genes: aroE (B1756_05355, A0A2Z2HQC6)
  shikimate + NADP(+) = 3-dehydroshikimate + NADPH + H(+) [RHEA:17737]
Step 5 of 7: shikimate kinase (EC 2.7.1.71). Genes: aroK (B1756_02585, A0A2Z2HPA1)
  shikimate + ATP = 3-phosphoshikimate + ADP + H(+) [RHEA:13121]
Step 6 of 7: 3-phosphoshikimate 1-carboxyvinyltransferase (EC 2.5.1.19). Genes: aroA (B1756_17520, A0A2Z2HVU9)
  3-phosphoshikimate + phosphoenolpyruvate = 5-O-(1-carboxyvinyl)-3-phosphoshikimate + phosphate [RHEA:21256]
Step 7 of 7: chorismate synthase (EC 4.2.3.5). Genes: aroC (B1756_17495, A0A2Z2I2S0)
  5-O-(1-carboxyvinyl)-3-phosphoshikimate = chorismate + phosphate [RHEA:21020]
